Regulon: Sopen08g025690 targets
Species: Solanum pennellii
Database: PlantRegMap
Method: promoter scan with the factor's binding motif, no further support

Genes with the motif in their promoter (1153):
Sopen00g001300, Sopen00g001320, Sopen00g001450, Sopen00g001460, Sopen00g001700, Sopen00g002020, Sopen00g002040, Sopen00g002070, Sopen00g002080, Sopen00g002090, Sopen00g002100, Sopen00g002120, Sopen00g002140, Sopen00g002280, Sopen00g002450, Sopen00g002460, Sopen00g002480, Sopen00g002500, Sopen00g002510, Sopen00g002800, Sopen00g002890, Sopen00g003110, Sopen00g003180, Sopen00g003340, Sopen00g003480,
Sopen00g003490, Sopen00g003630, Sopen00g003750, Sopen00g003840, Sopen00g003890, Sopen00g004020, Sopen00g004150, Sopen00g004210, Sopen00g004360, Sopen00g004470, Sopen00g004600, Sopen00g004670, Sopen00g004700, Sopen00g005080, Sopen00g005600, Sopen00g005680, Sopen00g006370, Sopen00g006510, Sopen00g006530, Sopen00g006550, Sopen00g006870, Sopen00g006910, Sopen00g007050, Sopen00g007090, Sopen00g007170,
Sopen00g007270, Sopen00g007490, Sopen00g007590, Sopen00g007640, Sopen00g007750, Sopen00g007830, Sopen00g008000, Sopen00g008060, Sopen00g008110, Sopen00g008140, Sopen00g008300, Sopen00g008310, Sopen00g008530, Sopen00g008540, Sopen00g008880, Sopen00g008900, Sopen00g008910, Sopen00g009030, Sopen00g009160, Sopen00g009210, Sopen00g009480, Sopen00g009520, Sopen00g009530, Sopen00g009620, Sopen00g009780,
Sopen00g009890, Sopen00g010060, Sopen00g010380, Sopen00g010530, Sopen00g010590, Sopen00g010620, Sopen00g010690, Sopen00g010740, Sopen00g010750, Sopen00g011070, Sopen00g011110, Sopen00g011130, Sopen00g011270, Sopen00g011310, Sopen00g011500, Sopen00g011610, Sopen00g011740, Sopen00g011840, Sopen00g011880, Sopen00g011910, Sopen00g011960, Sopen00g012000, Sopen00g012050, Sopen00g012070, Sopen00g012090,
Sopen00g012100, Sopen00g012130, Sopen00g012150, Sopen00g012170, Sopen00g012320, Sopen00g012530, Sopen00g012660, Sopen00g012690, Sopen00g013290, Sopen00g013310, Sopen00g013560, Sopen00g013640, Sopen00g013920, Sopen00g014330, Sopen01g001030, Sopen01g001180, Sopen01g001490, Sopen01g002020, Sopen01g002580, Sopen01g002650, Sopen01g003810, Sopen01g003890, Sopen01g004730, Sopen01g005050, Sopen01g005920,
Sopen01g005980, Sopen01g006020, Sopen01g006120, Sopen01g006190, Sopen01g006650, Sopen01g007000, Sopen01g007410, Sopen01g007840, Sopen01g008920, Sopen01g009150, Sopen01g009940, Sopen01g010100, Sopen01g010860, Sopen01g010930, Sopen01g011120, Sopen01g011450, Sopen01g011610, Sopen01g011900, Sopen01g011910, Sopen01g012110, Sopen01g012120, Sopen01g012320, Sopen01g012790, Sopen01g012910, Sopen01g013140,
Sopen01g013200, Sopen01g013660, Sopen01g013700, Sopen01g013710, Sopen01g014130, Sopen01g014280, Sopen01g014640, Sopen01g014980, Sopen01g015260, Sopen01g015270, Sopen01g015360, Sopen01g015520, Sopen01g015530, Sopen01g016030, Sopen01g017570, Sopen01g018330, Sopen01g018490, Sopen01g018520, Sopen01g018910, Sopen01g019050, Sopen01g019790, Sopen01g019830, Sopen01g020720, Sopen01g021350, Sopen01g021400,
Sopen01g021600, Sopen01g021650, Sopen01g022530, Sopen01g022590, Sopen01g023030, Sopen01g023180, Sopen01g023340, Sopen01g023990, Sopen01g024170, Sopen01g024620, Sopen01g025270, Sopen01g025920, Sopen01g026580, Sopen01g026820, Sopen01g026830, Sopen01g027020, Sopen01g027300, Sopen01g028260, Sopen01g028290, Sopen01g028340, Sopen01g028970, Sopen01g029240, Sopen01g029960, Sopen01g029990, Sopen01g030510,
Sopen01g032600, Sopen01g033380, Sopen01g033550, Sopen01g033670, Sopen01g033720, Sopen01g033780, Sopen01g034140, Sopen01g034390, Sopen01g034590, Sopen01g035370, Sopen01g035500, Sopen01g035580, Sopen01g035860, Sopen01g036010, Sopen01g036220, Sopen01g036700, Sopen01g036940, Sopen01g037560, Sopen01g037690, Sopen01g037950, Sopen01g038230, Sopen01g038490, Sopen01g038810, Sopen01g038910, Sopen01g038920,
Sopen01g039100, Sopen01g039310, Sopen01g041250, Sopen01g041370, Sopen01g041630, Sopen01g042200, Sopen01g043000, Sopen01g043080, Sopen01g043280, Sopen01g043330, Sopen01g043930, Sopen01g044340, Sopen01g044940, Sopen01g046790, Sopen01g047260, Sopen01g047880, Sopen01g048920, Sopen01g049030, Sopen01g049060, Sopen01g049280, Sopen01g049460, Sopen01g049700, Sopen01g049850, Sopen01g049990, Sopen01g050830,
Sopen01g051010, Sopen01g051310, Sopen01g051330, Sopen01g051870, Sopen01g052130, Sopen01g052630, Sopen01g052760, Sopen01g052770, Sopen01g052780, Sopen01g052790, Sopen01g052800, Sopen01g052830, Sopen01g053510, Sopen01g053710, Sopen02g001110, Sopen02g002420, Sopen02g003000, Sopen02g003130, Sopen02g003420, Sopen02g003520, Sopen02g003640, Sopen02g003970, Sopen02g004800, Sopen02g005030, Sopen02g005040,
Sopen02g005060, Sopen02g005070, Sopen02g005080, Sopen02g005490, Sopen02g006090, Sopen02g006170, Sopen02g006550, Sopen02g006950, Sopen02g007080, Sopen02g007450, Sopen02g007620, Sopen02g007800, Sopen02g008040, Sopen02g008150, Sopen02g008310, Sopen02g008600, Sopen02g008670, Sopen02g008790, Sopen02g009010, Sopen02g009520, Sopen02g009980, Sopen02g010090, Sopen02g010690, Sopen02g010750, Sopen02g010800,
Sopen02g011320, Sopen02g011440, Sopen02g011970, Sopen02g012030, Sopen02g012130, Sopen02g012470, Sopen02g013560, Sopen02g014300, Sopen02g014460, Sopen02g015120, Sopen02g015150, Sopen02g015500, Sopen02g015810, Sopen02g015980, Sopen02g016390, Sopen02g016400, Sopen02g016770, Sopen02g017760, Sopen02g018420, Sopen02g019420, Sopen02g020730, Sopen02g020900, Sopen02g020970, Sopen02g021130, Sopen02g021190,
Sopen02g021540, Sopen02g021630, Sopen02g021920, Sopen02g022210, Sopen02g022510, Sopen02g023030, Sopen02g023490, Sopen02g023680, Sopen02g024820, Sopen02g026550, Sopen02g026880, Sopen02g027530, Sopen02g028200, Sopen02g028270, Sopen02g028380, Sopen02g028860, Sopen02g029570, Sopen02g029960, Sopen02g030230, Sopen02g030270, Sopen02g031260, Sopen02g031320, Sopen02g032290, Sopen02g032300, Sopen02g034070,
Sopen02g034270, Sopen02g035280, Sopen02g036000, Sopen02g036260, Sopen02g036770, Sopen02g036780, Sopen02g036890, Sopen02g037100, Sopen02g037730, Sopen02g037760, Sopen02g038010, Sopen02g038350, Sopen02g039250, Sopen03g001370, Sopen03g001900, Sopen03g001930, Sopen03g002890, Sopen03g004550, Sopen03g004610, Sopen03g004690, Sopen03g004760, Sopen03g004820, Sopen03g006260, Sopen03g007450, Sopen03g007570,
Sopen03g008090, Sopen03g008700, Sopen03g010510, Sopen03g010940, Sopen03g011400, Sopen03g012060, Sopen03g012280, Sopen03g012840, Sopen03g012950, Sopen03g013220, Sopen03g013310, Sopen03g013440, Sopen03g014330, Sopen03g016050, Sopen03g016410, Sopen03g017280, Sopen03g017810, Sopen03g017980, Sopen03g018470, Sopen03g019130, Sopen03g019270, Sopen03g019780, Sopen03g020440, Sopen03g020460, Sopen03g021180,
Sopen03g021590, Sopen03g022050, Sopen03g023720, Sopen03g024180, Sopen03g024360, Sopen03g024820, Sopen03g025270, Sopen03g025340, Sopen03g025350, Sopen03g025430, Sopen03g025850, Sopen03g026170, Sopen03g026300, Sopen03g026380, Sopen03g026770, Sopen03g027110, Sopen03g027670, Sopen03g027770, Sopen03g028940, Sopen03g029000, Sopen03g029630, Sopen03g030760, Sopen03g031070, Sopen03g031290, Sopen03g031820,
Sopen03g032210, Sopen03g032370, Sopen03g032450, Sopen03g032870, Sopen03g032880, Sopen03g033230, Sopen03g033460, Sopen03g033600, Sopen03g033610, Sopen03g033760, Sopen03g033770, Sopen03g034030, Sopen03g035920, Sopen03g036380, Sopen03g037230, Sopen03g037630, Sopen03g037700, Sopen03g037860, Sopen03g038450, Sopen03g038460, Sopen03g039070, Sopen03g039620, Sopen03g039710, Sopen03g039720, Sopen03g040130,
Sopen03g040250, Sopen03g040560, Sopen03g040720, Sopen03g041180, Sopen03g041430, Sopen03g041500, Sopen03g041520, Sopen04g001410, Sopen04g002020, Sopen04g002210, Sopen04g003740, Sopen04g003820, Sopen04g007420, Sopen04g007710, Sopen04g007720, Sopen04g008930, Sopen04g008980, Sopen04g010010, Sopen04g010030, Sopen04g010250, Sopen04g010280, Sopen04g010340, Sopen04g010940, Sopen04g011070, Sopen04g011130,
Sopen04g011170, Sopen04g011460, Sopen04g011700, Sopen04g012150, Sopen04g012270, Sopen04g012630, Sopen04g012650, Sopen04g012660, Sopen04g012860, Sopen04g012870, Sopen04g014500, Sopen04g014510, Sopen04g014660, Sopen04g014800, Sopen04g014850, Sopen04g015540, Sopen04g015730, Sopen04g016040, Sopen04g016130, Sopen04g016160, Sopen04g016380, Sopen04g016390, Sopen04g016410, Sopen04g016920, Sopen04g017180,
Sopen04g017930, Sopen04g018250, Sopen04g018550, Sopen04g019130, Sopen04g019750, Sopen04g019830, Sopen04g020100, Sopen04g020150, Sopen04g020250, Sopen04g020550, Sopen04g020810, Sopen04g021140, Sopen04g021270, Sopen04g021400, Sopen04g022020, Sopen04g023620, Sopen04g024070, Sopen04g024200, Sopen04g024520, Sopen04g024580, Sopen04g024850, Sopen04g025720, Sopen04g027070, Sopen04g027540, Sopen04g027570,
Sopen04g028430, Sopen04g029650, Sopen04g029710, Sopen04g029860, Sopen04g030060, Sopen04g030330, Sopen04g030340, Sopen04g030520, Sopen04g031100, Sopen04g031460, Sopen04g031570, Sopen04g031590, Sopen04g032140, Sopen04g032270, Sopen04g033190, Sopen04g033390, Sopen04g033570, Sopen04g034220, Sopen04g034360, Sopen04g034370, Sopen04g035100, Sopen04g036120, Sopen04g036430, Sopen04g036590, Sopen05g001080,
Sopen05g001160, Sopen05g001370, Sopen05g001380, Sopen05g001490, Sopen05g001590, Sopen05g001930, Sopen05g002300, Sopen05g002600, Sopen05g002800, Sopen05g003130, Sopen05g003220, Sopen05g003440, Sopen05g003710, Sopen05g005520, Sopen05g005570, Sopen05g007220, Sopen05g007310, Sopen05g008330, Sopen05g008340, Sopen05g008440, Sopen05g008730, Sopen05g009180, Sopen05g009220, Sopen05g009390, Sopen05g009400,
Sopen05g009830, Sopen05g009960, Sopen05g010280, Sopen05g011030, Sopen05g011530, Sopen05g011840, Sopen05g012540, Sopen05g012720, Sopen05g013220, Sopen05g013240, Sopen05g013250, Sopen05g013360, Sopen05g014500, Sopen05g014670, Sopen05g014880, Sopen05g015180, Sopen05g015440, Sopen05g015550, Sopen05g015590, Sopen05g017120, Sopen05g018620, Sopen05g018640, Sopen05g018980, Sopen05g019170, Sopen05g019830,
Sopen05g020550, Sopen05g020770, Sopen05g020910, Sopen05g020990, Sopen05g021340, Sopen05g021460, Sopen05g021680, Sopen05g022070, Sopen05g022120, Sopen05g022740, Sopen05g022820, Sopen05g023770, Sopen05g024500, Sopen05g024640, Sopen05g024780, Sopen05g024800, Sopen05g025050, Sopen05g025500, Sopen05g026500, Sopen05g026700, Sopen05g026750, Sopen05g026780, Sopen05g027780, Sopen05g027800, Sopen05g028320,
Sopen05g028370, Sopen05g029080, Sopen05g029190, Sopen05g029240, Sopen05g029320, Sopen05g031320, Sopen05g033800, Sopen05g033810, Sopen05g034730, Sopen06g001090, Sopen06g001180, Sopen06g001370, Sopen06g002010, Sopen06g004030, Sopen06g004200, Sopen06g004900, Sopen06g005400, Sopen06g005820, Sopen06g006120, Sopen06g006270, Sopen06g006910, Sopen06g007310, Sopen06g007580, Sopen06g007900, Sopen06g008720,
Sopen06g009280, Sopen06g010790, Sopen06g011370, Sopen06g011620, Sopen06g011810, Sopen06g012820, Sopen06g013080, Sopen06g013140, Sopen06g013280, Sopen06g013840, Sopen06g014120, Sopen06g014760, Sopen06g014820, Sopen06g014960, Sopen06g015320, Sopen06g015400, Sopen06g015850, Sopen06g015990, Sopen06g016040, Sopen06g016810, Sopen06g017400, Sopen06g017540, Sopen06g017710, Sopen06g017860, Sopen06g018580,
Sopen06g019080, Sopen06g019200, Sopen06g019250, Sopen06g020010, Sopen06g020310, Sopen06g020410, Sopen06g020420, Sopen06g020720, Sopen06g021120, Sopen06g021880, Sopen06g022070, Sopen06g022080, Sopen06g022150, Sopen06g023400, Sopen06g024100, Sopen06g024290, Sopen06g024720, Sopen06g025650, Sopen06g026350, Sopen06g027270, Sopen06g027920, Sopen06g028200, Sopen06g028700, Sopen06g028990, Sopen06g029260,
Sopen06g031270, Sopen06g031910, Sopen06g032360, Sopen06g033140, Sopen06g033520, Sopen06g033730, Sopen06g033740, Sopen06g033980, Sopen06g034050, Sopen06g034230, Sopen06g034600, Sopen07g002090, Sopen07g002260, Sopen07g002650, Sopen07g003110, Sopen07g003580, Sopen07g004210, Sopen07g004510, Sopen07g004770, Sopen07g005100, Sopen07g005740, Sopen07g005870, Sopen07g006300, Sopen07g006540, Sopen07g006600,
Sopen07g007370, Sopen07g008580, Sopen07g008650, Sopen07g009510, Sopen07g010540, Sopen07g011460, Sopen07g012530, Sopen07g012960, Sopen07g012980, Sopen07g013250, Sopen07g014060, Sopen07g014630, Sopen07g014770, Sopen07g014780, Sopen07g014870, Sopen07g015060, Sopen07g015450, Sopen07g015940, Sopen07g016370, Sopen07g016530, Sopen07g016610, Sopen07g017420, Sopen07g017570, Sopen07g017630, Sopen07g018120,
Sopen07g018800, Sopen07g020270, Sopen07g020780, Sopen07g020860, Sopen07g020880, Sopen07g020960, Sopen07g021030, Sopen07g021500, Sopen07g021690, Sopen07g022100, Sopen07g023010, Sopen07g023650, Sopen07g024530, Sopen07g024550, Sopen07g025650, Sopen07g025800, Sopen07g026280, Sopen07g026290, Sopen07g026540, Sopen07g026700, Sopen07g027560, Sopen07g029700, Sopen07g030070, Sopen07g030220, Sopen07g032330,
Sopen07g032900, Sopen07g033520, Sopen07g033610, Sopen07g033780, Sopen07g033790, Sopen07g033940, Sopen07g034640, Sopen08g001540, Sopen08g001550, Sopen08g002420, Sopen08g003640, Sopen08g004600, Sopen08g005060, Sopen08g005180, Sopen08g005190, Sopen08g005640, Sopen08g006300, Sopen08g006430, Sopen08g006450, Sopen08g006460, Sopen08g006850, Sopen08g006940, Sopen08g006950, Sopen08g007950, Sopen08g008190,
Sopen08g008590, Sopen08g008750, Sopen08g009010, Sopen08g009190, Sopen08g009260, Sopen08g009780, Sopen08g010120, Sopen08g012030, Sopen08g012580, Sopen08g012690, Sopen08g013780, Sopen08g013870, Sopen08g014090, Sopen08g014140, Sopen08g014150, Sopen08g014300, Sopen08g014330, Sopen08g014550, Sopen08g015680, Sopen08g015850, Sopen08g016430, Sopen08g016490, Sopen08g016640, Sopen08g016700, Sopen08g016730,
Sopen08g017200, Sopen08g017270, Sopen08g017710, Sopen08g018160, Sopen08g018570, Sopen08g018630, Sopen08g018710, Sopen08g018850, Sopen08g019120, Sopen08g019390, Sopen08g020270, Sopen08g020530, Sopen08g020680, Sopen08g020910, Sopen08g021380, Sopen08g021500, Sopen08g024140, Sopen08g024200, Sopen08g024240, Sopen08g024850, Sopen08g024890, Sopen08g025350, Sopen08g025430, Sopen08g026340, Sopen08g026630,
Sopen08g026690, Sopen08g026770, Sopen08g027140, Sopen08g027190, Sopen08g027280, Sopen08g027320, Sopen08g028890, Sopen08g030010, Sopen08g030420, Sopen09g001280, Sopen09g002480, Sopen09g002790, Sopen09g005100, Sopen09g006030, Sopen09g006170, Sopen09g006300, Sopen09g007200, Sopen09g007920, Sopen09g008420, Sopen09g008740, Sopen09g008990, Sopen09g009200, Sopen09g009350, Sopen09g009370, Sopen09g009860,
Sopen09g010010, Sopen09g010080, Sopen09g010160, Sopen09g010210, Sopen09g010740, Sopen09g010790, Sopen09g011920, Sopen09g012360, Sopen09g012610, Sopen09g013340, Sopen09g013770, Sopen09g014880, Sopen09g015220, Sopen09g016070, Sopen09g016290, Sopen09g017180, Sopen09g019060, Sopen09g019950, Sopen09g019990, Sopen09g020040, Sopen09g020220, Sopen09g020370, Sopen09g020500, Sopen09g020590, Sopen09g020630,
Sopen09g021050, Sopen09g021890, Sopen09g022130, Sopen09g022240, Sopen09g022250, Sopen09g022400, Sopen09g023070, Sopen09g023080, Sopen09g023330, Sopen09g023640, Sopen09g023970, Sopen09g024470, Sopen09g024720, Sopen09g024860, Sopen09g025520, Sopen09g026190, Sopen09g026650, Sopen09g027130, Sopen09g028320, Sopen09g029080, Sopen09g029310, Sopen09g029450, Sopen09g029860, Sopen09g030800, Sopen09g031050,
Sopen09g031130, Sopen09g031340, Sopen09g031520, Sopen09g032020, Sopen09g032070, Sopen09g033040, Sopen09g033750, Sopen09g033980, Sopen09g034110, Sopen09g034510, Sopen09g035500, Sopen09g035540, Sopen09g036170, Sopen10g001590, Sopen10g001700, Sopen10g002160, Sopen10g003790, Sopen10g005570, Sopen10g005930, Sopen10g006210, Sopen10g006270, Sopen10g006670, Sopen10g006880, Sopen10g007590, Sopen10g008370,
Sopen10g008500, Sopen10g009000, Sopen10g010750, Sopen10g012010, Sopen10g012480, Sopen10g012710, Sopen10g013770, Sopen10g015010, Sopen10g015630, Sopen10g015890, Sopen10g016300, Sopen10g016440, Sopen10g016520, Sopen10g016560, Sopen10g016570, Sopen10g017210, Sopen10g017560, Sopen10g018100, Sopen10g018240, Sopen10g018540, Sopen10g018630, Sopen10g018930, Sopen10g019060, Sopen10g019360, Sopen10g019400,
Sopen10g019940, Sopen10g020070, Sopen10g020120, Sopen10g020240, Sopen10g021340, Sopen10g021350, Sopen10g021700, Sopen10g022500, Sopen10g022640, Sopen10g022680, Sopen10g024410, Sopen10g024760, Sopen10g024780, Sopen10g024970, Sopen10g025130, Sopen10g025670, Sopen10g026320, Sopen10g029440, Sopen10g029540, Sopen10g029800, Sopen10g030170, Sopen10g032120, Sopen10g032440, Sopen10g032600, Sopen10g032610,
Sopen10g033310, Sopen10g035090, Sopen10g035390, Sopen11g001570, Sopen11g001620, Sopen11g004090, Sopen11g004860, Sopen11g005040, Sopen11g005080, Sopen11g005460, Sopen11g006030, Sopen11g007400, Sopen11g009360, Sopen11g010110, Sopen11g010450, Sopen11g011480, Sopen11g011920, Sopen11g012120, Sopen11g012480, Sopen11g012680, Sopen11g012960, Sopen11g013120, Sopen11g013200, Sopen11g013780, Sopen11g014110,
Sopen11g014510, Sopen11g014800, Sopen11g014950, Sopen11g015810, Sopen11g016080, Sopen11g016740, Sopen11g017240, Sopen11g017770, Sopen11g018150, Sopen11g019030, Sopen11g019360, Sopen11g019410, Sopen11g019870, Sopen11g020340, Sopen11g020350, Sopen11g020640, Sopen11g020660, Sopen11g020920, Sopen11g022150, Sopen11g022230, Sopen11g022500, Sopen11g022570, Sopen11g022650, Sopen11g023190, Sopen11g023260,
Sopen11g023270, Sopen11g023290, Sopen11g023340, Sopen11g023660, Sopen11g024350, Sopen11g025120, Sopen11g025790, Sopen11g026400, Sopen11g026410, Sopen11g026990, Sopen11g027550, Sopen11g028240, Sopen11g028440, Sopen11g028580, Sopen11g028640, Sopen11g028810, Sopen11g028880, Sopen11g030290, Sopen12g001010, Sopen12g002100, Sopen12g002130, Sopen12g002330, Sopen12g002530, Sopen12g002540, Sopen12g002550,
Sopen12g002770, Sopen12g003630, Sopen12g003780, Sopen12g004190, Sopen12g004270, Sopen12g005040, Sopen12g005720, Sopen12g006890, Sopen12g007330, Sopen12g007500, Sopen12g008210, Sopen12g008250, Sopen12g008260, Sopen12g008340, Sopen12g008370, Sopen12g008390, Sopen12g008490, Sopen12g009220, Sopen12g009890, Sopen12g009930, Sopen12g010310, Sopen12g011220, Sopen12g011340, Sopen12g011700, Sopen12g011880,
Sopen12g012230, Sopen12g012270, Sopen12g012290, Sopen12g012680, Sopen12g012860, Sopen12g012980, Sopen12g014490, Sopen12g015050, Sopen12g015220, Sopen12g015280, Sopen12g015350, Sopen12g015470, Sopen12g015530, Sopen12g016160, Sopen12g016220, Sopen12g016820, Sopen12g017860, Sopen12g018000, Sopen12g018280, Sopen12g018360, Sopen12g018940, Sopen12g019060, Sopen12g019620, Sopen12g019880, Sopen12g020020,
Sopen12g020100, Sopen12g020120, Sopen12g020290, Sopen12g020410, Sopen12g020540, Sopen12g020650, Sopen12g021410, Sopen12g021680, Sopen12g022710, Sopen12g022880, Sopen12g023580, Sopen12g023620, Sopen12g025100, Sopen12g025190, Sopen12g026570, Sopen12g026640, Sopen12g027360, Sopen12g027520, Sopen12g027750, Sopen12g028210, Sopen12g028320, Sopen12g028600, Sopen12g030120, Sopen12g030840, Sopen12g031320,
Sopen12g032790, Sopen12g033950, Sopen12g034860
